UDP-alpha-D-glucuronate biosynthesis in Streptomyces roseus

Class: Nucleotide-sugar biosynthesis. Proteins placed by automatic annotation (unreviewed entries).

Sub-pathway: UDP-alpha-D-glucuronate from UDP-alpha-D-glucose
Step 1 of 1: UDP-glucose 6-dehydrogenase (EC 1.1.1.22). Genes: ACS04_22515 (A0A0J6XHY3), ACS04_25390 (A0A0J7ACX0)
  UDP-alpha-D-glucose + 2 NAD(+) + H2O = UDP-alpha-D-glucuronate + 2 NADH + 3 H(+) [RHEA:23596]
